ncRNAs in Wnt signaling in hepatocellular carcinoma
Organism: Pan troglodytes. WikiPathways WP4336.
This pathway was inferred from Homo sapiens pathway WP4336.gpml (WP4336_r137048) with a 89.0% conversion rate.
Classified as: Wnt signaling, canonical pathway; hepatocyte; Wnt signaling pathway; hepatocellular carcinoma; stem cell; cancer pathway; altered Wnt signaling pathway

This pathway is based on the Wnt signaling pathway with information on lncRNA involvement in hepatocellular carcinoma from Fig 3 in Klingenberg et al. Phosphorylation sites were added based on information from PhosphoSitePlus (R), www.phosphosite.org.

Interactions:
- PORCN leads to Frizzled ligands (WNT3A, WNT7A, WNT11, WNT1, WNT5B, WNT2, WNT2B, WNT6, WNT5A, WNT16, WNT4, WNT3, WNT10B, WNT7B, WNT10A)
- Frizzled ligands (WNT3A, WNT7A, WNT11, WNT1, WNT5B, WNT2, WNT2B, WNT6, WNT5A, WNT16, WNT4, WNT3, WNT10B, WNT7B, WNT10A) binds (FZD3, FZD8, FZD10, FZD7, SFRP4, FZD1, FZD6, FZD5, FZD9, FZD2) (inhibited by SERPINF1, (SFRP1, SFRP2, SFRP4, SFRP5))
- (FZD3, FZD8, FZD10, FZD7, SFRP4, FZD1, FZD6, FZD5, FZD9, FZD2) leads to (DVL3, DVL2, DVL1)
- (DVL3, DVL2, DVL1) inhibits GSK3B
- WIF1 inhibits Frizzled ligands (WNT3A, WNT7A, WNT11, WNT1, WNT5B, WNT2, WNT2B, WNT6, WNT5A, WNT16, WNT4, WNT3, WNT10B, WNT7B, WNT10A)
- NOTUM inhibits Frizzled ligands (WNT3A, WNT7A, WNT11, WNT1, WNT5B, WNT2, WNT2B, WNT6, WNT5A, WNT16, WNT4, WNT3, WNT10B, WNT7B, WNT10A)
- CER1 inhibits Frizzled ligands (WNT3A, WNT7A, WNT11, WNT1, WNT5B, WNT2, WNT2B, WNT6, WNT5A, WNT16, WNT4, WNT3, WNT10B, WNT7B, WNT10A)
- MIR1247 inhibits WNT3 (PMID 29991871)
- (DKK1, DKK2, DKK4) inhibits (LRP5, LRP6)
- SOST inhibits (LRP5, LRP6)
- KREMEN1 inhibits (LRP5, LRP6)
- (NKD1, NKD2) inhibits (DVL3, DVL2, DVL1)
- CXXC4 inhibits (DVL3, DVL2, DVL1)
- SENP2 inhibits (DVL3, DVL2, DVL1)
- MIR15B inhibits GSK3B (PMID 29991871)
- lncRNA-LALR1 inhibits AXIN1
- ptr-mir-452 inhibits SOX7
- SOX7 inhibits CTNNB1
- CTNNB1 leads to CTNNB1 {P at Ser37, P at Ser33, P at Thr41} (catalysed by GSK3B)
- CTNNB1 leads to (LEF1 {P at Thr265, P at Ser200, P at Ser132, P at Ser166, P at Thr155}, TCF7L1, TCF7L2 {P at Thr212, P at Thr201}, TCF7, CTNNB1) (inhibited by CTNNBIP1, CHD8, SOX17)
- CTNNB1 {P at Ser37, P at Ser33, P at Thr41} leads to CTNNB1 {P at Ser33, Ub, P at Thr41, P at Ser37}
- CTNNB1 {P at Ser33, Ub, P at Thr41, P at Ser37} leads to [26S proteasome degradation]
- (LEF1 {P at Thr265, P at Ser200, P at Ser132, P at Ser166, P at Thr155}, TCF7L1, TCF7L2 {P at Thr212, P at Thr201}, TCF7, CTNNB1) -> (PLAU, CCND1, JUN, CCND3, FOSL1, MYC, CCND2) (transcription/translation) (promoted by HBX-LINE1)
- (PLAU, CCND1, JUN, CCND3, FOSL1, MYC, CCND2) leads to Epithelial-mesenchymal transition; Cancer stem cell
- MIR195 inhibits MTDH (PMID 29991871)
- MTDH inhibits APC (PMID 29991871)
- ELAVL1 leads to CTNNB1 (promoted by UFC1 RNA)
- ptr-mir-214 (MIR214) inhibits CTNNB1 (inhibited by DANCR RNA)
- ptr-mir-214 (MIR214) inhibits EZH2
- EZH2 leads to CTNNB1 (promoted by lnc-beta-catm RNA)
- ptr-mir-18a (MIR18A) inhibits KLF4 (PMID 29991871)
- ptr-mir-320a (MIR320A) inhibits MYC (PMID 29991871)
- lncTCF7 RNA leads to CTNNB1 (dashed line)
- (CTBP1, CTBP2) inhibits (LEF1 {P at Thr265, P at Ser200, P at Ser132, P at Ser166, P at Thr155}, TCF7L1, TCF7L2 {P at Thr212, P at Thr201}, TCF7, CTNNB1)
- NLK {P} inhibits (LEF1 {P at Thr265, P at Ser200, P at Ser132, P at Ser166, P at Thr155}, TCF7L1, TCF7L2 {P at Thr212, P at Thr201}, TCF7, CTNNB1)

Also drawn, without a connecting line: (ROR1, RYK, ROR2); (CSNK2B, CSNK2A1, CSNK2A3 (CSNK2A1), CSNK2A2); (FRAT1, FRAT2); (CSNK1A1, CSNK1A1L); CSNK1E

Genes and proteins (93): DVL3, PLAU, DANCR, FRAT1, GSK3B, MIR214, CSNK2B, APC, WNT3A, FZD3, LEF1, MIR1247, CSNK1E, CCND1, FZD8, TCF7L1, WNT7A, TCF7L2, WNT11, SOX7, WNT1, JUN, LRP5, FZD10, FZD7, WNT5B, CTNNB1, WNT2, UFC1, CSNK1A1, WNT2B, SFRP4, DVL2, WNT6, CCND3, WNT5A, ROR1, FZD1, LRP6, KREMEN1, WNT16, FZD6, ptr-mir-452, RYK, WNT4, WNT3, CSNK2A1, AXIN1, WNT10B, FZD5, WNT7B, DVL1, CHD8, WNT10A, CSNK1A1L, FOSL1, MYC, CSNK2A2, CCND2, FZD9, TCF7, FZD2, ELAVL1, EZH2, ROR2, DKK1, DKK2, DKK4, SOST, SERPINF1, FRAT2, SFRP1, SFRP2, SFRP5, NOTUM, CER1, WIF1, PORCN, NKD1, NKD2, CXXC4, SENP2, NLK, CTNNBIP1, SOX17, CTBP1, CTBP2, MIR15B, MIR195, MTDH, MIR18A, KLF4, MIR320A

Linked pathways: 26S proteasome degradation
Diagram labels: Scaffold; Transcriptional activation; Nucleus
Notes on components:
- GSK3B: MOUSE:KG38 MOUSE
References:
- Nusse R (2005) Wnt signaling in disease and in development. Cell Res. PMID 15686623
- Klingenberg M et al. (2017) Non-coding RNA in hepatocellular carcinoma: Mechanisms, biomarkers and therapeutic targets. J Hepatol. PMID 28438689
- Vasuri F et al. (2018) Role of microRNAs in the main molecular pathways of hepatocellular carcinoma. World J Gastroenterol. PMID 29991871
- Hornbeck PV et al. (2015) PhosphoSitePlus, 2014: mutations, PTMs and recalibrations. Nucleic Acids Res. PMID 25514926